AMP biosynthesis via salvage pathway in Oceanisphaera profunda

Class: Purine metabolism. Proteins placed by automatic annotation (unreviewed entries).

Sub-pathway: AMP from ADP
Step 1 of 1: adenylate kinase (EC 2.7.4.3). Genes: adk (CBP31_01200, A0A1Y0D1L2)
  AMP + ATP = 2 ADP [RHEA:12973]

Sub-pathway: AMP from adenine
Step 1 of 1: adenine phosphoribosyltransferase (EC 2.4.2.7). Genes: apt (CBP31_00760, A0A1Y0D1F1)
  AMP + diphosphate = 5-phospho-alpha-D-ribose 1-diphosphate + adenine [RHEA:16609]
